One carbon pool by folate - Sinomonas atrocyanea
KEGG pathway satk00670
Organism: Sinomonas atrocyanea (Prokaryotes > Bacteria > Actinomycetota > Sinomonas)
The steps and any description are KEGG's general ones. This genome's genes are matched to them by orthology.
Class: Metabolism > Metabolism of cofactors and vitamins

C1-unit interconversion, prokaryotes (module M00140, complete in this genome)
1) Tetrahydrofolate <=> 5,10-Methylenetetrahydrofolate. 5,10-Methylenetetrahydrofolate + Glycine + H2O <=> Tetrahydrofolate + L-Serine (R00945, EC 2.1.2.1). Catalysed by glycine hydroxymethyltransferase: SA2016_1065, SA2016_1130, SA2016_1366.
2) 5,10-Methylenetetrahydrofolate <=> 5,10-Methenyltetrahydrofolate. 5,10-Methylenetetrahydrofolate + NADP+ <=> 5,10-Methenyltetrahydrofolate + NADPH (R01220, EC 1.5.1.5). Catalysed by methylenetetrahydrofolate dehydrogenase (NADP+) / methenyltetrahydrofolate cyclohydrolase: SA2016_1367.
3) 5,10-Methenyltetrahydrofolate <=> 10-Formyltetrahydrofolate. 5,10-Methenyltetrahydrofolate + H2O <=> 10-Formyltetrahydrofolate + H+ (R01655, EC 3.5.4.9). Catalysed by methylenetetrahydrofolate dehydrogenase (NADP+) / methenyltetrahydrofolate cyclohydrolase: SA2016_1367.
4) 10-Formyltetrahydrofolate <=> Tetrahydrofolate. Tetrahydrofolate + Formate + ATP <=> ADP + Orthophosphate + 10-Formyltetrahydrofolate (R00943, EC 6.3.4.3). Catalysed by formate--tetrahydrofolate ligase: SA2016_2814.

Betaine biosynthesis, choline => betaine (module M00555, complete in this genome)
1) Choline => Betaine aldehyde. Choline + Acceptor <=> Betaine aldehyde + Reduced acceptor (R01025, EC 1.1.99.1). Catalysed by choline dehydrogenase: SA2016_3460.
2) Betaine aldehyde => Betaine. Betaine aldehyde + NAD+ + H2O <=> Betaine + NADH + 2 H+ (R02565, EC 1.2.1.8). Catalysed by betaine-aldehyde dehydrogenase: SA2016_3456. Alternatively: Betaine aldehyde + NADP+ + H2O <=> Betaine + NADPH + 2 H+ (R02566, EC 1.2.1.8). Catalysed by betaine-aldehyde dehydrogenase: SA2016_3456.

Methionine degradation (module M00035, partly present)
1) L-Methionine => S-Adenosyl-L-methionine. Orthophosphate + Diphosphate + S-Adenosyl-L-methionine <=> ATP + L-Methionine + H2O (R00177, EC 2.5.1.6). Catalysed by S-adenosylmethionine synthetase: SA2016_2136.
2) S-Adenosyl-L-methionine => S-Adenosyl-L-homocysteine. Reaction R04858. No gene is listed for this step.
3) S-Adenosyl-L-homocysteine => L-Homocysteine. S-Adenosyl-L-homocysteine + H2O <=> Adenosine + L-Homocysteine (R00192, EC 3.13.2.1). Catalysed by adenosylhomocysteinase: SA2016_1449.
4) L-Serine + L-Homocysteine => L-Cystathionine. L-Serine + L-Homocysteine <=> L-Cystathionine + H2O (R01290, EC 4.2.1.22). Catalysed by cystathionine beta-synthase: SA2016_3103.

Further reactions
* Tetrahydrofolate + N,N-Dimethylglycine => 5,10-Methylenetetrahydrofolate + Sarcosine. N,N-Dimethylglycine + Tetrahydrofolate + Oxygen <=> Sarcosine + 5,10-Methylenetetrahydrofolate + Hydrogen peroxide (R01564, EC 1.5.3.10). Catalysed by dimethylglycine oxidase: SA2016_0189, SA2016_3446.
* Tetrahydrofolate <=> 5,10-Methylenetetrahydrofolate. [Protein]-S8-aminomethyldihydrolipoyllysine + Tetrahydrofolate <=> Dihydrolipoylprotein + 5,10-Methylenetetrahydrofolate + Ammonia (R04125, EC 2.1.2.10). Catalysed by glycine cleavage system T protein (aminomethyltransferase): SA2016_1063.
* 5,10-Methylenetetrahydrofolate <=> Dihydrofolate. dUMP + 5,10-Methylenetetrahydrofolate <=> Dihydrofolate + dTMP (R02101, EC 2.1.1.45). Catalysed by thymidylate synthase: SA2016_3070.
* Dihydrofolate <=> Tetrahydrofolate. Tetrahydrofolate + NAD+ <=> Dihydrofolate + NADH + H+ (R00936, EC 1.5.1.3). Catalysed by dihydrofolate reductase: SA2016_3071.
* Dihydrofolate <=> Tetrahydrofolate. Tetrahydrofolate + NADP+ <=> Dihydrofolate + NADPH + H+ (R00939, EC 1.5.1.3). Catalysed by dihydrofolate reductase: SA2016_3071.
* 5,10-Methylenetetrahydrofolate => 5-Methyltetrahydrofolate. 5-Methyltetrahydrofolate + NAD+ <=> 5,10-Methylenetetrahydrofolate + NADH + H+ (R07168, EC 1.5.1.54). Catalysed by methylenetetrahydrofolate reductase (NADH): SA2016_1321, SA2016_2298.
* 5,10-Methenyltetrahydrofolate => Folinic acid. Folinic acid <=> 5,10-Methenyltetrahydrofolate + H2O (R02300, EC 2.1.2.10). Catalysed by glycine cleavage system T protein (aminomethyltransferase): SA2016_1063.
* Folinic acid => 5,10-Methenyltetrahydrofolate. ATP + Folinic acid + H+ <=> ADP + Orthophosphate + 5,10-Methenyltetrahydrofolate (R02301, EC 6.3.3.2). Catalysed by 5-formyltetrahydrofolate cyclo-ligase: SA2016_2785.
* 5,10-Methenyltetrahydrofolate => Tetrahydrofolate. 5'-Phosphoribosylglycinamide + 5,10-Methenyltetrahydrofolate + H2O <=> 5'-Phosphoribosyl-N-formylglycinamide + Tetrahydrofolate (R04326, EC 2.1.2.2). Catalysed by phosphoribosylglycinamide formyltransferase 1: SA2016_1346.
* 10-Formyltetrahydrofolate => Tetrahydrofolate. 10-Formyltetrahydrofolate + H2O <=> Formate + Tetrahydrofolate (R00944, EC 3.5.1.10). Catalysed by formyltetrahydrofolate deformylase: SA2016_0190, SA2016_1135, SA2016_1322, SA2016_1364, SA2016_3447.
* 10-Formyltetrahydrofolate <=> Tetrahydrofolate. 10-Formyltetrahydrofolate + 5'-Phosphoribosylglycinamide <=> Tetrahydrofolate + 5'-Phosphoribosyl-N-formylglycinamide (R04325, EC 2.1.2.2). Catalysed by phosphoribosylglycinamide formyltransferase 1: SA2016_1346.
* 10-Formyltetrahydrofolate <=> Tetrahydrofolate. 10-Formyltetrahydrofolate + 1-(5'-Phosphoribosyl)-5-amino-4-imidazolecarboxamide <=> Tetrahydrofolate + 1-(5'-Phosphoribosyl)-5-formamido-4-imidazolecarboxamide (R04560, EC 2.1.2.3). Catalysed by phosphoribosylaminoimidazolecarboxamide formyltransferase / IMP cyclohydrolase: SA2016_1351.
* Folate => Tetrahydrofolate. Tetrahydrofolate + 2 NAD+ <=> Folate + 2 NADH + 2 H+ (R00937, EC 1.5.1.3). Catalysed by dihydrofolate reductase: SA2016_3071.
* Folate => Tetrahydrofolate. Tetrahydrofolate + 2 NADP+ <=> Folate + 2 NADPH + 2 H+ (R00940, EC 1.5.1.3). Catalysed by dihydrofolate reductase: SA2016_3071.
* Folate <=> Dihydrofolate. Dihydrofolate + NAD+ <=> Folate + NADH + H+ (R02235, EC 1.5.1.3). Catalysed by dihydrofolate reductase: SA2016_3071.
* Folate <=> Dihydrofolate. Dihydrofolate + NADP+ <=> Folate + NADPH + H+ (R02236, EC 1.5.1.3). Catalysed by dihydrofolate reductase: SA2016_3071.

Other genes on the map
* SA2016_1062: Glycine dehydrogenase (decarboxylating) [K00281; EC 1.4.4.2]
* SA2016_1846: dihydrolipoamide dehydrogenase [K00382; EC 1.8.1.4]
* SA2016_1064: Glycine cleavage system H protein [K02437]
* SA2016_1782: Glycine cleavage system H protein [K02437]

Modules complete in this genome
* C1-unit interconversion, prokaryotes (M00140)
* Betaine biosynthesis, choline => betaine (M00555)
* Glycine cleavage system (M00621)
